MapMan bin: Lipid metabolism > phytosterol biosynthesis > phytosterol homeostasis
Species: Sorghum bicolor
Database: MapMan bin assignment (PLAZA 5.0)
Identifier: 5.5.5
Parent bin: Lipid metabolism > phytosterol biosynthesis
Child terms with annotated genes: Lipid metabolism > phytosterol biosynthesis > phytosterol homeostasis > regulatory protein (HISE1) (1)

Lipid metabolism > phytosterol biosynthesis > phytosterol homeostasis > regulatory protein (HISE1) (1):
- LOC8057205 (uncharacterized LOC8057205)
